Tetrahydrofolate biosynthesis in Anas zonorhyncha

Class: Cofactor biosynthesis. Proteins placed by automatic annotation (unreviewed entries).

Sub-pathway: 5,6,7,8-tetrahydrofolate from 7,8-dihydrofolate
Step 1 of 1: dihydrofolate reductase (EC 1.5.1.3). Genes: ENSAZOG00000009394.1 (A0A8B9UWL3)
  (6S)-5,6,7,8-tetrahydrofolate + NADP(+) = 7,8-dihydrofolate + NADPH + H(+) [RHEA:15009]
